Histidine metabolism in unclassified Lachnoclostridium (metagenomic species pangenome msp_0056)
Subsystem of Gut microbiome atlas model msp_0056, a genome-scale metabolic model of unclassified Lachnoclostridium (metagenomic species pangenome msp_0056). It holds 13 reactions.
The model file names no subsystems; reactions are grouped by the subsystem or pathway that their identifiers have in BiGG, VMH, KEGG or MetaCyc, so a group may be only a fragment of its pathway.

1. 1-(5-Phospho-D-ribosyl)-ATP:pyrophosphate phosphoribosyl-transferase, EC 2.4.2.17
   ATP + PRPP => PPi + Phosphoribosyl-ATP  (cytosol)

2. Phosphoribosyl-ATP pyrophosphohydrolase, EC 3.6.1.31
   H2O + Phosphoribosyl-ATP => PPi + Phosphoribosyl-AMP  (cytosol)

3. 1-(5-phospho-D-ribosyl)-AMP 1,6-hydrolase, EC 3.5.4.19
   H2O + Phosphoribosyl-AMP <=> phosphoribosylformiminoaicar-phosphate  (cytosol)

4. N-(5'-Phospho-D-ribosylformimino)-5-amino-1-, EC 5.3.1.16
   phosphoribosylformiminoaicar-phosphate <=> phosphoribulosylformimino-AICAR-phosphate  (cytosol)

5. Imidazole-glycerol-3-phosphate synthase, EC 2.4.2.-, 4.1.3.-, 4.3.2.10
   L-Glutamine + phosphoribulosylformimino-AICAR-phosphate => L-Glutamate + H+ + D-erythro-imidazol-glycerol-phosphate + AICAR  (cytosol)

6. 5-Formiminotetrahydrofolate:L-glutamate N-formiminotransferase, EC 2.1.2.5
   L-Glutamate + 5-Formiminotetrahydrofolate <=> Tetrahydrofolate + N-Formimino-L-glutamate  (cytosol)

7. 5-Amino-2-oxopentanoate:2-oxoglutarate aminotransferase, EC 2.6.1.9
   2-Oxoglutarate + L-histidinol-phosphate <=> L-Glutamate + imidazole acetol-phosphate  (cytosol)

8. D-erythro-1-(Imidazol-4-yl)glycerol 3-phosphate hydro-lyase, EC 4.2.1.19
   D-erythro-imidazol-glycerol-phosphate => H2O + imidazole acetol-phosphate  (cytosol)

9. L-Histidine:beta-alanine ligase (AMP-forming), EC 6.3.2.11
   ATP + beta-Alanine + L-Histidine => PPi + AMP + Carnosine  (cytosol)

10. 4-imidazolone-5-propanoate amidohydrolase, EC 3.5.2.7
   H2O + 4-Imidazolone-5-propanoate => N-Formimino-L-glutamate  (cytosol)

11. L-Histidinol-phosphate phosphohydrolase, EC 3.1.3.15
   H2O + L-histidinol-phosphate => Phosphate + H+ + L-Histidinol  (cytosol)

12. N(pai)-Methyl-L-histidine:beta-alanine ligase (AMP-forming), EC 3.4.13.20, 6.3.2.11
   ATP + beta-Alanine + 1-Methylhistidine => PPi + AMP + Anserine  (cytosol)

13. Imidazole acetaldehyde:NAD+ oxidoreductase, EC 1.2.1.3
   H2O + NAD + Imidazole acetaldehyde => NADH + 2 H+ + 4-Imidazoleacetate  (cytosol)